L-cysteine biosynthesis in Halobaculum gomorrense

Class: Amino-acid biosynthesis. Proteins placed by automatic annotation (unreviewed entries).

Other members. Genes: SAMN05443636_1543 (A0A1M5PDL7)
